Protein export - Trichlorobacter lovleyi
KEGG pathway glo03060
Organism: Trichlorobacter lovleyi (Prokaryotes > Bacteria > Thermodesulfobacteriota > Trichlorobacter)
Derived from the reference map by orthology, which does not show that the pathway is active here.
Class: Genetic Information Processing > Folding, sorting and degradation

[Genes]
  Glov_1366: preprotein translocase, SecY subunit [K03076]
  Glov_1333: preprotein translocase, SecE subunit [K03073]
  Glov_1619: preprotein translocase, SecG subunit [K03075]
  Glov_2009: protein-export membrane protein SecD [K03072]
  Glov_2008: protein-export membrane protein SecF [K03074]
  Glov_2010: preprotein translocase, YajC subunit [K03210]
  Glov_3642: 60 kDa inner membrane insertion protein [K03217]
  Glov_2490: preprotein translocase, SecA subunit [K03070; EC 7.4.2.8]
  Glov_3490: protein export chaperone SecB [K03071]
  Glov_2449: signal recognition particle protein [K03106; EC 3.6.5.4]
  Glov_3496: signal recognition particle-docking protein FtsY [K03110]
  Glov_0941: twin-arginine translocation protein, TatA/E family subunit [K03116]
  Glov_1284: twin-arginine translocation protein, TatA/E family subunit [K03116]
  Glov_1290: sec-independent translocation protein mttA/Hcf106 [K03116]
  Glov_1700: twin-arginine translocation protein, TatA/E family subunit [K03116]
  Glov_2789: twin-arginine translocation protein, TatA/E family subunit [K03116]
  Glov_3167: twin-arginine translocation protein, TatA/E family subunit [K03116]
  Glov_3547: twin-arginine translocation protein, TatA/E family subunit [K03116]
  Glov_1242: Sec-independent protein translocase, TatC subunit [K03118]
  Glov_1283: Sec-independent protein translocase, TatC subunit [K03118]
  Glov_1007: signal peptidase I [K03100; EC 3.4.21.89]
  Glov_1621: signal peptidase I [K03100; EC 3.4.21.89]
  Glov_0982: lipoprotein signal peptidase [K03101; EC 3.4.23.36]
